Menaquinone biosynthesis in Limihaloglobus sulfuriphilus

Class: Quinol/quinone metabolism. Proteins placed by automatic annotation (unreviewed entries).

Sub-pathway: menaquinol from 1,4-dihydroxy-2-naphthoate
Step 1 of 2: 1,4-dihydroxy-2-naphthoate polyprenyltransferase (EC 2.5.1.74). Genes: menA (SMSP2_00158, A0A1Q2MAX6)
  an all-trans-polyprenyl diphosphate + 1,4-dihydroxy-2-naphthoate + H(+) = a 2-demethylmenaquinol + CO2 + diphosphate [RHEA:26478]
Step 2 of 2: demethylmenaquinone methyltransferase (EC 2.1.1.163). Genes: ubiE_1 (SMSP2_00157, A0A1Q2MAS0)
  a 2-demethylmenaquinol + S-adenosyl-L-methionine = a menaquinol + S-adenosyl-L-homocysteine + H(+) [RHEA:42640]
